Pathway: Glutathione metabolism - Corynebacterium macclintockiae
KEGG pathway cmal00480
Organism: Corynebacterium macclintockiae (Prokaryotes > Bacteria > Actinomycetota > Corynebacterium)
Genes are placed on KEGG's reference pathway by orthology. The organism may not use every step.
Only part of this genome's gene assignments is listed here.
Class: Metabolism > Metabolism of other amino acids

Reactions
  Cys-Gly => Glycine + L-Cysteine. Cys-Gly + H2O <=> L-Cysteine + Glycine (R00899, EC 3.4.11.2). Catalysed by aminopeptidase N: pepN (ACMX9P_07990).
  R-S-Cysteinylglycine => S-Substituted L-cysteine + Glycine. R-S-Cysteinylglycine + H2O <=> S-Substituted L-cysteine + Glycine (R04951, EC 3.4.11.2). Catalysed by aminopeptidase N: pepN.
  NADP+ => NADPH. Isocitrate + NADP+ <=> 2-Oxoglutarate + CO2 + NADPH + H+ (R00267, EC 1.1.1.42). Catalysed by isocitrate dehydrogenase: ACMX9P_02055.
  NADP+ => NADPH. 6-Phospho-D-gluconate + NADP+ <=> D-Ribulose 5-phosphate + CO2 + NADPH + H+ (R01528, EC 1.1.1.44). Catalysed by 6-phosphogluconate dehydrogenase: gndA (ACMX9P_05880).
  NADP+ => NADPH. beta-D-Glucose 6-phosphate + NADP+ <=> D-Glucono-1,5-lactone 6-phosphate + NADPH + H+ (R02736, EC 1.1.1.363, 1.1.1.49). Catalysed by glucose-6-phosphate 1-dehydrogenase: zwf (ACMX9P_05505).
